DTTP biosynthesis in Polynucleobacter campilacus

Class: Pyrimidine metabolism. Proteins placed by automatic annotation (unreviewed entries).

Member: thymidylate synthase (EC 2.1.1.45). Genes: thyA (CBI31_00355, A0A254PWT7)
  dUMP + (6R)-5,10-methylene-5,6,7,8-tetrahydrofolate = 7,8-dihydrofolate + dTMP [RHEA:12104]
